# Acarbose and validamycin biosynthesis - Sodalis ligni
KEGG pathway slig00525
Organism: Sodalis ligni (Prokaryotes > Bacteria > Enterobacteria > Sodalis)
Projected from a reference pathway through KEGG orthologs, so not all of it need apply to this organism.
Class: Metabolism > Biosynthesis of other secondary metabolites

Reactions:
* alpha-D-Sedoheptulopyranose 7-phosphate => 2-epi-5-epi-Valiolone. alpha-D-Sedoheptulopyranose 7-phosphate <=> 2-epi-5-epi-Valiolone + Orthophosphate (R10937, EC 4.2.3.152). Catalysed by 2-epi-5-epi-valiolone synthase: GTU79_24420.
* D-Glucose 1-phosphate => dTDP-glucose. dTTP + D-Glucose 1-phosphate <=> Diphosphate + dTDP-glucose (R02328, EC 2.7.7.24). Catalysed by glucose-1-phosphate thymidylyltransferase: rfbA (GTU79_01525), rfbA (GTU79_18290), rfbA (GTU79_29185).
* dTDP-glucose => dTDP-4-oxo-6-deoxy-D-glucose. dTDP-glucose <=> dTDP-4-oxo-6-deoxy-D-glucose + H2O (R06513, EC 4.2.1.46). Catalysed by dTDP-glucose 4,6-dehydratase: rfbB (GTU79_01520), rfbB (GTU79_18285), rfbB (GTU79_29160).
